# Protein biosynthesis > translation initiation > mRNA loading > eIF-iso4F unwinding complex

Organism: Glycine max
Source: MapMan bin assignment (MapMan store resource 533)

Protein biosynthesis > translation initiation > mRNA loading > eIF-iso4F unwinding complex > component eIF-iso4E (2):
- LOC100499799 (eukaryotic translation initiation factor)
- LOC100781892 (eukaryotic translation initiation factor 4E)

Protein biosynthesis > translation initiation > mRNA loading > eIF-iso4F unwinding complex > component eIF-iso4G (4):
- LOC100781275 (eukaryotic translation initiation factor)
- LOC100789296 (eukaryotic translation initiation factor)
- LOC100800438 (eukaryotic translation initiation factor)
- LOC100816500 (eukaryotic translation initiation factor)

Identifier: 17.3.2.4
Parent bin: Protein biosynthesis > translation initiation > mRNA loading
Child terms with annotated genes: Protein biosynthesis > translation initiation > mRNA loading > eIF-iso4F unwinding complex > component eIF-iso4E (2); Protein biosynthesis > translation initiation > mRNA loading > eIF-iso4F unwinding complex > component eIF-iso4G (4)
